UDP-N-acetyl-alpha-D-glucosamine biosynthesis in Cryobacterium luteum

Class: Nucleotide-sugar biosynthesis. Proteins placed by automatic annotation (unreviewed entries).

Sub-pathway: UDP-N-acetyl-alpha-D-glucosamine from N-acetyl-alpha-D-glucosamine 1-phosphate
Step 1 of 1: UDP-N-acetylglucosamine diphosphorylase (EC 2.7.7.23); glucosamine-1-phosphate N-acetyltransferase (EC 2.3.1.157). Genes: glmU (E3O10_07035, A0A1H8IU28)
  N-acetyl-alpha-D-glucosamine 1-phosphate + UTP + H(+) = UDP-N-acetyl-alpha-D-glucosamine + diphosphate [RHEA:13509]
  alpha-D-glucosamine 1-phosphate + acetyl-CoA = N-acetyl-alpha-D-glucosamine 1-phosphate + CoA + H(+) [RHEA:13725]
